Carboxydocella thermautotrophica 41
===================================

Carbohydrate-active enzymes of this genome, by CAZy family (locus or protein name [GenBank protein]).
Taxonomy ID: 178899
Lineage: cellular organisms; Bacteria; Bacillati; Bacillota; Clostridia; Eubacteriales; Eubacteriales incertae sedis; Clostridiales Family XVI. Incertae Sedis; Carboxydocella
Glycoside Hydrolases (GH) in 12 proteins; GlycosylTransferases (GT) in 36 proteins; Carbohydrate Esterases (CE) in 4 proteins; Carbohydrate-Binding Modules (CBM) in 7 proteins

GH13 (1): CTH_0374 [AVX29981.1]
GH15 (1): CTH_0539 [AVX30142.1]
GH18 (1): CTH_0130 [AVX29750.1]
GH23 (2): CTH_0695 [AVX30298.1]; CTH_0013 [AVX29642.1]
GH57 (1): CTH_2144 [AVX31708.1]
GH57+GT4 (1): CTH_1425 [AVX31015.1]
GH65 (1): CTH_0377 [AVX29984.1]
GH133 (1): CTH_0540 [AVX30143.1]
GH176 (1): CTH_1132 [AVX30729.1]
GT2 (5): CTH_1567 [AVX31146.1]; CTH_0504 [AVX30107.1]; CTH_0502 [AVX30105.1]; CTH_0875 [AVX30475.1]; CTH_0503 [AVX30106.1]
GT4 (13): CTH_0397 [AVX30002.1]; CTH_0761 [AVX30364.1]; CTH_0395 [AVX30000.1]; CTH_2146 [AVX31710.1]; CTH_1907 [AVX31478.1]; CTH_0400 [AVX30005.1]; CTH_0762 [AVX30365.1]; CTH_0398 [AVX30003.1]; CTH_1131 [AVX30728.1]; CTH_0763 [AVX30366.1]; CTH_0410 [AVX30015.1]; CTH_1281 [AVX30871.1]; CTH_1271 [AVX30862.1]
GT5 (1): CTH_0236 [AVX29855.1]
GT20 (1): CTH_1133 [AVX30730.1]
GT26 (1): CTH_0417 [AVX30022.1]
GT28 (2): CTH_1884 [AVX31455.1]; CTH_2445 [AVX31984.1]
GT35 (2): CTH_1193 [AVX30790.1]; CTH_2097 [AVX31662.1]
GT51 (2): CTH_1664 [AVX31240.1]; CTH_2465 [AVX32004.1]
GT84+GH189+GH94 (1): CTH_0444 [AVX30049.1]
GT119 (3): CTH_1885 [AVX31456.1]; CTH_1999 [AVX31564.1]; CTH_1837 [AVX31409.1]
GT121 (1): CTH_0409 [AVX30014.1]
GTnc (1): CTH_0411 [AVX30016.1]
GTnc+GT2 (1): CTH_0501 [AVX30104.1]
CE4 (3): CTH_1510 [AVX31100.1]; CTH_1551 [AVX31130.1]; CTH_2631 [AVX32168.1]
CE14 (1): CTH_1908 [AVX31479.1]
CBM50 (3): CTH_1483 [AVX31073.1]; CTH_1668 [AVX31244.1]; CTH_0271 [AVX29880.1]
CBMnc (4): CTH_2148 [AVX31712.1]; CTH_2149 [AVX31713.1]; CTH_2147 [AVX31711.1]; CTH_2244 [AVX31787.1]